MapMan bin: Protein biosynthesis > ribosome biogenesis > large ribosomal subunit (LSU) > LSU proteome > component RPL4
Species: Arabidopsis thaliana
Database: MapMan bin assignment (PLAZA 5.0)
Identifier: 17.1.2.1.2
Parent bin: Protein biosynthesis > ribosome biogenesis > large ribosomal subunit (LSU) > LSU proteome

Genes assigned to this bin (2):
- AT3G09630 (Ribosomal protein L4/L1 family)
- AT5G02870 (Ribosomal protein L4/L1 family)
